Aminoacyl-tRNA synthetases in Solibacillus silvestris StLB046

Genome GCF_000271325.1 (Bacilli); 22 of 26 orthologous groups present.

- AlaS, Alanyl-tRNA synthetase (COG0013; EC 6.1.1.7): SSIL_RS08025 (WP_014823360.1, 890 aa), SSIL_RS19620 (WP_014825039.1, 391 aa)
  tRNA(Ala) + L-alanine + ATP = L-alanyl-tRNA(Ala) + AMP + diphosphate
- AsnS, Aspartyl/asparaginyl-tRNA synthetase (COG0017; EC 6.1.1.22): SSIL_RS13935 (WP_014824288.1, 431 aa)
  tRNA(Asn) + L-asparagine + ATP = L-asparaginyl-tRNA(Asn) + AMP + diphosphate + H(+)
- ArgS, Arginyl-tRNA synthetase (COG0018; EC 6.1.1.19): SSIL_RS13575 (WP_014824244.1, 559 aa), SSIL_RS17660 (WP_014824743.1, 555 aa)
  tRNA(Arg) + L-arginine + ATP = L-arginyl-tRNA(Arg) + AMP + diphosphate
- AspS, Aspartyl-tRNA synthetase (COG0173; EC 6.1.1.12): SSIL_RS08495 (WP_008408547.1, 590 aa)
  tRNA(Asp) + L-aspartate + ATP = L-aspartyl-tRNA(Asp) + AMP + diphosphate
- CysS, Cysteinyl-tRNA synthetase (COG0215; EC 6.1.1.16): SSIL_RS01115 (WP_014822402.1, 467 aa)
  tRNA(Cys) + L-cysteine + ATP = L-cysteinyl-tRNA(Cys) + AMP + diphosphate
- GatA, Asp-tRNAAsn/Glu-tRNAGln amidotransferase A subunit or related amidase (COG0154; EC 6.3.5.7): SSIL_RS02760 (WP_014822593.1, 487 aa)
  L-glutamyl-tRNA(Gln) + L-glutamine + ATP + H2O = L-glutaminyl-tRNA(Gln) + L-glutamate + ADP + phosphate + H(+)
- GatB, Asp-tRNAAsn/Glu-tRNAGln amidotransferase B subunit (COG0064): SSIL_RS02765 (WP_008409014.1, 481 aa)
- GatC, Asp-tRNAAsn/Glu-tRNAGln amidotransferase C subunit (COG0721): SSIL_RS02755 (WP_008408705.1, 96 aa)
- GRS1, Glycyl-tRNA synthetase (COG0423; EC 6.1.1.14): SSIL_RS14825 (WP_008403113.1, 462 aa)
  tRNA(Gly) + glycine + ATP = glycyl-tRNA(Gly) + AMP + diphosphate
- HisS, Histidyl-tRNA synthetase (COG0124; EC 6.1.1.21): SSIL_RS05235 (WP_014822973.1, 422 aa), SSIL_RS08490 (WP_008408549.1, 422 aa)
  tRNA(His) + L-histidine + ATP = L-histidyl-tRNA(His) + AMP + diphosphate + H(+)
- IleS, Isoleucyl-tRNA synthetase (COG0060; EC 6.1.1.5): SSIL_RS15955 (WP_014824538.1, 921 aa)
  tRNA(Ile) + L-isoleucine + ATP = L-isoleucyl-tRNA(Ile) + AMP + diphosphate
- LeuS, Leucyl-tRNA synthetase (COG0495; EC 6.1.1.4): SSIL_RS06105 (WP_008408180.1, 804 aa)
  tRNA(Leu) + L-leucine + ATP = L-leucyl-tRNA(Leu) + AMP + diphosphate
- LysU, Lysyl-tRNA synthetase (class II) (COG1190; EC 6.1.1.6): SSIL_RS00080 (WP_173364511.1, 500 aa)
  tRNA(Lys) + L-lysine + ATP = L-lysyl-tRNA(Lys) + AMP + diphosphate
- MetG, Methionyl-tRNA synthetase (COG0143; EC 6.1.1.10): SSIL_RS00310 (WP_014822305.1, 653 aa)
  tRNA(Met) + L-methionine + ATP = L-methionyl-tRNA(Met) + AMP + diphosphate
- PheS, Phenylalanyl-tRNA synthetase alpha subunit (COG0016; EC 6.1.1.20): SSIL_RS06665 (WP_014823150.1, 345 aa)
  tRNA(Phe) + L-phenylalanine + ATP = L-phenylalanyl-tRNA(Phe) + AMP + diphosphate + H(+)
- PheT, Phenylalanyl-tRNA synthetase beta subunit (COG0072; EC 6.1.1.20): SSIL_RS06670 (WP_014823151.1, 801 aa)
  tRNA(Phe) + L-phenylalanine + ATP = L-phenylalanyl-tRNA(Phe) + AMP + diphosphate + H(+)
- ProS, Prolyl-tRNA synthetase (COG0442; EC 6.1.1.15): SSIL_RS15325 (WP_014824468.1, 568 aa)
  tRNA(Pro) + L-proline + ATP = L-prolyl-tRNA(Pro) + AMP + diphosphate
- SerS, Seryl-tRNA synthetase (COG0172; EC 6.1.1.11): SSIL_RS00595 (WP_014822337.1, 430 aa)
  (1) tRNA(Ser) + L-serine + ATP = L-seryl-tRNA(Ser) + AMP + diphosphate + H(+). (2) tRNA(Sec) + L-serine + ATP = L-seryl-tRNA(Sec) + AMP + diphosphate + H(+)
- TrpS, Tryptophanyl-tRNA synthetase (COG0180; EC 6.1.1.2): SSIL_RS16730 (WP_014824616.1, 329 aa)
  tRNA(Trp) + L-tryptophan + ATP = L-tryptophyl-tRNA(Trp) + AMP + diphosphate + H(+)
- TyrS, Tyrosyl-tRNA synthetase (COG0162; EC 6.1.1.1): SSIL_RS06285 (WP_008407806.1, 423 aa)
  tRNA(Tyr) + L-tyrosine + ATP = L-tyrosyl-tRNA(Tyr) + AMP + diphosphate + H(+)
- ThrS, Threonyl-tRNA synthetase (COG0441; EC 6.1.1.3): SSIL_RS06545 (WP_008407730.1, 643 aa)
  tRNA(Thr) + L-threonine + ATP = L-threonyl-tRNA(Thr) + AMP + diphosphate + H(+)
- ValS, Valyl-tRNA synthetase (COG0525; EC 6.1.1.9): SSIL_RS07425 (WP_014823257.1, 880 aa)
  tRNA(Val) + L-valine + ATP = L-valyl-tRNA(Val) + AMP + diphosphate
Not found in this genome: GlyS (COG0751), GlyQ (COG0752), LysS (COG1384), SepRS (COG2024)
